Organism: Colletotrichum chlorophyti. Proteins placed by automatic annotation (unreviewed entries).

Other members. Genes: CCHL11_07630 (A0A1Q8RCM5)

Pathway: ergosterol biosynthesis (steroid metabolism) in Colletotrichum chlorophyti.
